MapMan bin: Vesicle trafficking > endocytic trafficking > ubiquitylated cargo adaptation > cargo deubiquitination > deubiquitinase (AMSH)
Species: Coffea canephora
Database: MapMan bin assignment (PLAZA 5.0)
Identifier: 22.4.3.2.1
Parent bin: Vesicle trafficking > endocytic trafficking > ubiquitylated cargo adaptation > cargo deubiquitination

Genes assigned to this bin (3):
- Cc03_g01130
- Cc04_g07040
- Cc11_g15220
